# Pyrimidine metabolism - Arcanobacterium hippocoleae
KEGG pathway ahx00240
Organism: Arcanobacterium hippocoleae (Prokaryotes > Bacteria > Actinomycetota > Arcanobacterium)
The steps and any description are KEGG's general ones. This genome's genes are matched to them by orthology.
Only part of this genome's gene assignments is listed here.
Class: Metabolism > Nucleotide metabolism

Reactions:
  L-Glutamine => Carbamoyl phosphate. 2 ATP + L-Glutamine + HCO3- + H2O <=> 2 ADP + Orthophosphate + L-Glutamate + Carbamoyl phosphate (R00575, EC 6.3.5.5). Catalysed by carbamoyl-phosphate synthase large subunit: carB (RQN30_10780).
  Carbamoyl phosphate => N-Carbamoyl-L-aspartate. Carbamoyl phosphate + L-Aspartate <=> Orthophosphate + N-Carbamoyl-L-aspartate (R01397, EC 2.1.3.2). Catalysed by aspartate carbamoyltransferase catalytic subunit: pyrB (RQN30_10810).
  Orotate + 5-Phospho-alpha-D-ribose 1-diphosphate <=> Orotidine 5'-phosphate. Orotidine 5'-phosphate + Diphosphate <=> Orotate + 5-Phospho-alpha-D-ribose 1-diphosphate (R01870, EC 2.4.2.10). Catalysed by orotate phosphoribosyltransferase: pyrE (RQN30_10805).
  dUDP <=> dUTP. ATP + dUDP <=> ADP + dUTP (R02331, EC 2.7.4.6). Catalysed by nucleoside-diphosphate kinase: ndk (RQN30_11420).
  dTMP => dTDP. ATP + dTMP <=> ADP + dTDP (R02094, EC 2.7.4.9). Catalysed by dTMP kinase: tmk (RQN30_06845).
  dTDP <=> dTTP. ATP + dTDP <=> ADP + dTTP (R02093, EC 2.7.4.6). Catalysed by nucleoside-diphosphate kinase: ndk.
  UDP <=> UTP. ATP + UDP <=> ADP + UTP (R00156, EC 2.7.4.6). Catalysed by nucleoside-diphosphate kinase: ndk.
  CTP <=> CDP. ATP + CDP <=> ADP + CTP (R00570, EC 2.7.4.6). Catalysed by nucleoside-diphosphate kinase: ndk.
  Uracil => UMP. UMP + Diphosphate <=> Uracil + 5-Phospho-alpha-D-ribose 1-diphosphate (R00966, EC 2.4.2.9). Catalysed by uracil phosphoribosyltransferase: upp (RQN30_08115).
  Uridine => UMP. ATP + Uridine <=> ADP + UMP (R00964, EC 2.7.1.48). Catalysed by uridine kinase: udk (RQN30_04325).
  Uridine => UMP. UTP + Uridine <=> UDP + UMP (R00967). Catalysed by uridine kinase: udk.
  Uridine => UMP. GTP + Uridine <=> GDP + UMP (R00968, EC 2.7.1.48). Catalysed by uridine kinase: udk.
  Uridine => UMP. ITP + Uridine <=> IDP + UMP (R00970). Catalysed by uridine kinase: udk.
  Uridine => UMP. dGTP + Uridine <=> dGDP + UMP (R01880). Catalysed by uridine kinase: udk.
  Uridine => UMP. dTTP + Uridine <=> dTDP + UMP (R02097). Catalysed by uridine kinase: udk.
  Uridine => UMP. dCTP + Uridine <=> dCDP + UMP (R02327). Catalysed by uridine kinase: udk.
  Uridine => UMP. dUTP + Uridine <=> dUDP + UMP (R02332). Catalysed by uridine kinase: udk.
  dUMP => dUDP. ATP + dUMP <=> ADP + dUDP (R02098, EC 2.7.4.9). Catalysed by dTMP kinase: tmk.
  dTTP => dTMP. dTTP + H2O <=> dTMP + Diphosphate (R11323, EC 3.6.1.-). Catalysed by nucleoside triphosphate pyrophosphatase: RQN30_04935.
  UTP => UMP. UTP + H2O <=> UMP + Diphosphate (R00662, EC 3.6.1.-). Catalysed by nucleoside triphosphate pyrophosphatase: RQN30_04935.
  UTP => dUTP. UTP + Formate <=> dUTP + CO2 + H2O (R11635, EC 1.1.98.6). Catalysed by ribonucleoside-triphosphate reductase (formate): nrdD (RQN30_07225).
  CTP => CMP. CTP + H2O <=> CMP + Diphosphate (R00515, EC 3.6.1.-). Catalysed by nucleoside triphosphate pyrophosphatase: RQN30_04935.
  Cytidine => CMP. ATP + Cytidine <=> ADP + CMP (R00513, EC 2.7.1.48). Catalysed by uridine kinase: udk.
  Cytidine => CMP. UTP + Cytidine <=> UDP + CMP (R00516). Catalysed by uridine kinase: udk.
  dCDP <=> dCTP. ATP + dCDP <=> ADP + dCTP (R02326, EC 2.7.4.6). Catalysed by nucleoside-diphosphate kinase: ndk.
  2'-Deoxy-5-hydroxymethylcytidine-5'-diphosphate => 2'-Deoxy-5-hydroxymethylcytidine-5'-triphosphate. 2'-Deoxy-5-hydroxymethylcytidine-5'-diphosphate + ATP <=> 2'-Deoxy-5-hydroxymethylcytidine-5'-triphosphate + ADP (R00139, EC 2.7.4.6). Catalysed by nucleoside-diphosphate kinase: ndk.
  dCTP => dUTP. dCTP + H2O <=> dUTP + Ammonia (R02325, EC 3.5.4.13). Catalysed by dCTP deaminase: dcd (RQN30_05870).
  Cytidine => CMP. GTP + Cytidine <=> GDP + CMP (R00517, EC 2.7.1.48). Catalysed by uridine kinase: udk.
  Cytidine => CMP. dATP + Cytidine <=> dADP + CMP (R01548). Catalysed by uridine kinase: udk.
  Cytidine => CMP. dGTP + Cytidine <=> dGDP + CMP (R02091). Catalysed by uridine kinase: udk.
  Cytidine => CMP. dCTP + Cytidine <=> dCDP + CMP (R02371). Catalysed by uridine kinase: udk.
  Cytidine => CMP. dUTP + Cytidine <=> dUDP + CMP (R02372). Catalysed by uridine kinase: udk.
  CTP => dCTP. CTP + Formate <=> dCTP + CO2 + H2O (R11636, EC 1.1.98.6). Catalysed by ribonucleoside-triphosphate reductase (formate): nrdD.
